A KEGG organism pathway
Organism: Planctomyces sp. SH-PL62 (Prokaryotes > Bacteria > Planctomycetota > Planctomyces)
Derived from the reference map by orthology, which does not show that the pathway is active here.

## Interactions and regulation (reference wiring, genes placed by orthology)
  Key: -> activation, -| inhibition, => induced expression, =| repressed expression, --- binding, -+- dissociation, ..> indirect effect, -/- lost interaction, ... state change.
  iscS/nifS -> rhdA/sseA/VT85_08750 [TST]
  cysO --- thiF/moeZ_1
  cysO -> moaE
  iscS/nifS -> thiF/moeZ_1

## Genes
  iscS (VT85_06255): Cysteine desulfurase [K04487; EC 2.8.1.7]
  nifS (VT85_25465): Cysteine desulfurase [K04487; EC 2.8.1.7]
  rhdA (VT85_05285): Thiosulfate sulfurtransferase [K01011; EC 2.8.1.1, 2.8.1.2]
  VT85_08750: Thiosulfate sulfurtransferase [K01011; EC 2.8.1.1, 2.8.1.2]
  sseA (VT85_14165): 3-mercaptopyruvate sulfurtransferase [K01011; EC 2.8.1.1, 2.8.1.2]
  mnmA (VT85_06295): tRNA-specific 2-thiouridylase MnmA [K00566; EC 2.8.1.13]
  moaE (VT85_19055): Molybdopterin synthase catalytic subunit [K03635; EC 2.8.1.12]
  moaA (VT85_19050): Cyclic pyranopterin monophosphate synthase [K03639; EC 4.1.99.22]
  cysO (VT85_19785): Sulfur carrier protein CysO [K03636]
  thiF (VT85_03875): Sulfur carrier protein ThiS adenylyltransferase [K21029; EC 2.7.7.80]
  moeZ_1 (VT85_19790): putative adenylyltransferase/sulfurtransferase MoeZ [K21029; EC 2.7.7.80]
  moaC1 (VT85_07435): Cyclic pyranopterin monophosphate synthase accessory protein 1 [K03637; EC 4.6.1.17]
  moaB (VT85_07550): Molybdenum cofactor biosynthesis protein B [K03638; EC 2.7.7.75]

This pathway is Sulfur relay system - Planctomyces sp. SH-PL62.
KEGG pathway plh04122
Class: Genetic Information Processing > Folding, sorting and degradation

Ubiquitin and ubiquitin-like proteins (Ubls) are signalling messengers that control many cellular functions, such as cell proliferation, apoptosis, and DNA repair. It is suggested that Ub-protein modification evolved from prokaryotic sulfurtransfer systems. Molybdenum cofactor (Moco) and thiamin are sulfur-containing cofactors whose biosynthesis includes a key sulfur transfer step that uses unique sulfur carrier proteins, MoaD and ThiS. Ubiquitin, MoaD, and ThiS are all structurally related proteins whose C-termini are activated through adenylation by homologous E1-like enzymes. s2T biosynthesis may share similar chemistry with Moco and thiamin synthesis. In Saccharomyces cerevisiae, Urm1 and Uba4 function as part of a ubl protein conjugation system, though they have sequence homology to bacterial sulfur-transfer enzymes and the ability to function in sulfur transfer.
